Organism: Hyaloperonospora arabidopsidis Emoy2. Proteins placed by automatic annotation (unreviewed entries).

Sub-pathway: L-histidine from 5-phospho-alpha-D-ribose 1-diphosphate
Step 1 of 9: ATP phosphoribosyltransferase (EC 2.4.2.17). Genes: HpaG811545 (M4BYB3)
  1-(5-phospho-beta-D-ribosyl)-ATP + diphosphate = 5-phospho-alpha-D-ribose 1-diphosphate + ATP [RHEA:18473]
Step 3 of 9: phosphoribosyl-AMP cyclohydrolase (EC 3.5.4.19); phosphoribosyl-ATP diphosphatase (EC 3.6.1.31). Genes: HpaG814214 (M4C543)
  1-(5-phospho-beta-D-ribosyl)-5'-AMP + H2O = 1-(5-phospho-beta-D-ribosyl)-5-[(5-phospho-beta-D-ribosylamino)methylideneamino]imidazole-4-carboxamide [RHEA:20049]
  1-(5-phospho-beta-D-ribosyl)-ATP + H2O = 1-(5-phospho-beta-D-ribosyl)-5'-AMP + diphosphate + H(+) [RHEA:22828]
Step 5 of 9: imidazole glycerol-phosphate synthase (EC 4.3.2.10); glutaminase (EC 3.5.1.2). Genes: HpaG811493 (M4BY61)
  5-[(5-phospho-1-deoxy-D-ribulos-1-ylimino)methylamino]-1-(5-phospho-beta-D-ribosyl)imidazole-4-carboxamide + L-glutamine = D-erythro-1-(imidazol-4-yl)glycerol 3-phosphate + 5-amino-1-(5-phospho-beta-D-ribosyl)imidazole-4-carboxamide + L-glutamate + H(+) [RHEA:24793]
  L-glutamine + H2O = L-glutamate + NH4(+) [RHEA:15889]
Step 6 of 9: imidazoleglycerol-phosphate dehydratase (EC 4.2.1.19). Genes: HpaG807960 (M4BNH2)
  D-erythro-1-(imidazol-4-yl)glycerol 3-phosphate = 3-(imidazol-4-yl)-2-oxopropyl phosphate + H2O [RHEA:11040]

Not placed at a step:
Other members. Genes: HpaG811544 (M4BYB2)

Pathway: L-histidine biosynthesis (amino-acid biosynthesis) in Hyaloperonospora arabidopsidis Emoy2.
